Organism: Dokdonella immobilis. Proteins placed by automatic annotation (unreviewed entries).

Member: molybdopterin synthase (EC 2.8.1.12). Genes: SAMN05216289_10368 (A0A1I4VV90)
  2 [molybdopterin-synthase sulfur-carrier protein]-C-terminal-Gly-aminoethanethioate + cyclic pyranopterin phosphate + H2O = molybdopterin + 2 [molybdopterin-synthase sulfur-carrier protein]-C-terminal Gly-Gly + 2 H(+) [RHEA:26333]
Member: molybdopterin molybdotransferase (EC 2.10.1.1). Genes: SAMN05216289_10147 (A0A1I4V282)
  adenylyl-molybdopterin + molybdate = Mo-molybdopterin + AMP + H(+) [RHEA:35047]
Member: GTP 3',8-cyclase (EC 4.1.99.22). Genes: moaA (SAMN05216289_10365, A0A1I4VUN1)
  GTP + AH2 + S-adenosyl-L-methionine = (8S)-3',8-cyclo-7,8-dihydroguanosine 5'-triphosphate + 5'-deoxyadenosine + L-methionine + A + H(+) [RHEA:49576]
Member: cyclic pyranopterin monophosphate synthase (EC 4.6.1.17). Genes: SAMN05216289_10366 (A0A1I4VUG6)
  (8S)-3',8-cyclo-7,8-dihydroguanosine 5'-triphosphate = cyclic pyranopterin phosphate + diphosphate [RHEA:49580]
Other members. Genes: SAMN05216289_12959 (A0A1I4ZWK7)

Pathway: molybdopterin biosynthesis (cofactor biosynthesis) in Dokdonella immobilis.
